Organism: Roseateles aquatilis. Proteins placed by automatic annotation (unreviewed entries).

Sub-pathway: 5-phospho-alpha-D-ribose 1-diphosphate from D-ribose 5-phosphate (route I)
Step 1 of 1: ribose-phosphate diphosphokinase (EC 2.7.6.1). Genes: prs (CDN99_05335, A0A246JMQ1)
  D-ribose 5-phosphate + ATP = 5-phospho-alpha-D-ribose 1-diphosphate + AMP + H(+) [RHEA:15609]

Pathway: 5-phospho-alpha-D-ribose 1-diphosphate biosynthesis (metabolic intermediate biosynthesis) in Roseateles aquatilis.
